AGORA2 Enterococcus faecalis ERR2221223: Nucleotide interconversion
Organism: Enterococcus faecalis ERR2221223
62 reactions and 31 genes.

1. 2,3-Cyclic UMP 3-nucleotidohydrolase (23PDE2), EC 3.1.4.16
   2,3-cyclic UMP(1-) + H2O → 3-UMP(2-) + H+  (cytosol)
   Genes: ERR2221223.contigs.RAST.CDS.417 or ERR2221223.contigs.RAST.CDS.826 or ERR2221223.contigs.RAST.CDS.1858

2. 2,3-Cyclic CMP 3-nucleotidohydrolase (23PDE4), EC 3.1.4.16
   2,3-Cyclic CMP + H2O → 3-cmp + H+  (cytosol)
   Genes: ERR2221223.contigs.RAST.CDS.1858 or ERR2221223.contigs.RAST.CDS.417 or ERR2221223.contigs.RAST.CDS.826

3. 2,3-Cyclic AMP 3-nucleotidohydrolase (23PDE7), EC 3.1.4.16
   2,3-Cyclic AMP + H2O → 3-AMP(2-) + H+  (cytosol)
   Genes: ERR2221223.contigs.RAST.CDS.1858 or ERR2221223.contigs.RAST.CDS.417 or ERR2221223.contigs.RAST.CDS.826

4. 2,3-Cyclic GMP 3-nucleotidohydrolase (23PDE9), EC 3.1.4.16
   2,3-Cyclic GMP + H2O → 3-GMP + H+  (cytosol)
   Genes: ERR2221223.contigs.RAST.CDS.417 or ERR2221223.contigs.RAST.CDS.826 or ERR2221223.contigs.RAST.CDS.1858

5. Adenylate Kinase (ADK1), EC 2.7.4.3
   AMP + ATP ⇌ 2 ADP  (cytosol)
   Genes: ERR2221223.contigs.RAST.CDS.865

6. adenylate kinase (Inorganic triphosphate) (ADK2), EC 2.7.4.3
   AMP + triphosphate(5-) ⇌ ADP + Diphosphate  (cytosol)
   Genes: ERR2221223.contigs.RAST.CDS.865

7. Adenylate Cyclase (ADNCYC), EC 4.6.1.1
   ATP → 3,5-cyclic AMP(1-) + Diphosphate  (cytosol)
   Genes: ERR2221223.contigs.RAST.CDS.1971 or ERR2221223.contigs.RAST.CDS.1971

8. ADPribose Diphosphatase (ADPRDP), EC 3.6.1.13
   ADPribose + H2O → AMP + 2 H+ + alpha-D-Ribose 5-phosphate  (cytosol)
   Genes: ERR2221223.contigs.RAST.CDS.1948

9. 3, 5-Bisphosphate Nucleotidase (BPNT), EC 3.1.3.7, 3.1.3.97
   H2O + adenosine 3,5-bismonophosphate(4-) → AMP + phosphate  (cytosol)

10. ATPcytidine 5-Phosphotransferase (CYTDK1), EC 2.7.1.213, 2.7.1.48
   ATP + Cytidine → ADP + CMP + H+  (cytosol)
   Genes: ERR2221223.contigs.RAST.CDS.568

11. cytidine kinase (GTP) (CYTDK2), EC 2.7.1.213, 2.7.1.48
   Cytidine + GTP → CMP + GDP + H+  (cytosol)
   Genes: ERR2221223.contigs.RAST.CDS.568

12. Cytidylate Kinase (CMP) (CYTK1), EC 2.7.4.14, 2.7.4.25
   ATP + CMP ⇌ ADP + CDP  (cytosol)
   Genes: ERR2221223.contigs.RAST.CDS.2496

13. Nucleoside-Diphosphate Kinase (ATP:CDP) (NDPK3), EC 2.7.4.6
   ATP + CDP ⇌ ADP + CTP  (cytosol)
   Genes: ERR2221223.contigs.RAST.CDS.195

14. ribonucleoside-triphosphate reductase (CTP) (RNTR3), EC 1.17.4.2
   CTP + Reduced thioredoxin → dCTP + H2O + Oxidized thioredoxin  (cytosol)
   Genes: ERR2221223.contigs.RAST.CDS.1896

15. Nucleoside-Diphosphate Kinase (ATP:dCDP) (NDPK7), EC 2.7.4.6
   ATP + dCDP ⇌ ADP + dCTP  (cytosol)
   Genes: ERR2221223.contigs.RAST.CDS.195

16. Ribonucleoside-Diphosphate Reductase (CDP) (RNDR3), EC 1.17.4.1
   CDP + Reduced thioredoxin → dCDP + H2O + Oxidized thioredoxin  (cytosol)
   Genes: (ERR2221223.contigs.RAST.CDS.950 or ERR2221223.contigs.RAST.CDS.2555) and ERR2221223.contigs.RAST.CDS.951 and ERR2221223.contigs.RAST.CDS.952

17. Cytidylate Kinase (dCMP) (CYTK2), EC 2.7.4.13, 2.7.4.14, 2.7.4.25
   ATP + dCMP ⇌ ADP + dCDP  (cytosol)
   Genes: ERR2221223.contigs.RAST.CDS.2496

18. Deoxyuridine Kinase (ATP:Deoxyuridine) (DURIK1), EC 2.7.1.145, 2.7.1.21
   ATP + Deoxyuridine → ADP + dUMP + H+  (cytosol)
   Genes: ERR2221223.contigs.RAST.CDS.2100

19. Thymidylate Synthase (TMDS), EC 2.1.1.45
   dUMP + 5,10-Methylenetetrahydrofolate → 7,8-Dihydrofolate + dTMP  (cytosol)
   Genes: ERR2221223.contigs.RAST.CDS.2468

20. DTMP Kinase (DTMPK), EC 2.7.4.12, 2.7.4.13, 2.7.4.9
   ATP + dTMP → ADP + dTDP  (cytosol)
   Genes: ERR2221223.contigs.RAST.CDS.1886

21. Nucleoside-Diphosphate Kinase (ATP:dTDP) (NDPK4), EC 2.7.4.6
   ATP + dTDP ⇌ ADP + dTTP  (cytosol)
   Genes: ERR2221223.contigs.RAST.CDS.195

22. Deoxyuridine Phosphorylase (DURIPP), EC 2.4.2.1, 2.4.2.2, 2.4.2.3, 2.4.2.4
   Deoxyuridine + phosphate ⇌ 2-Deoxy-D-ribose 1-phosphate + uracil  (cytosol)
   Genes: (ERR2221223.contigs.RAST.CDS.904 or ERR2221223.contigs.RAST.CDS.903) or ERR2221223.contigs.RAST.CDS.914

23. Inosine hydrolase (INSH), EC 3.2.2.8
   H2O + Inosine → Hypoxanthine + D-ribose  (cytosol)
   Genes: ERR2221223.contigs.RAST.CDS.1770

24. hypoxanthine dehydrogenase (HXAND), EC 1.17.1.4
   H2O + Hypoxanthine + NAD+ → H+ + NADH + Xanthine  (cytosol)
   Genes: ERR2221223.contigs.RAST.CDS.2085 or ERR2221223.contigs.RAST.CDS.2085

25. Purine-Nucleoside Phosphorylase (Xanthosine) (PUNP7), EC 2.4.2.-, 2.4.2.1
   phosphate + xanthosine ⇌ alpha-D-Ribose 1-phosphate + Xanthine  (cytosol)
   Genes: ERR2221223.contigs.RAST.CDS.903 or ERR2221223.contigs.RAST.CDS.904

26. Purine-Nucleoside Phosphorylase (Adenosine) (PUNP1), EC 2.4.2.1
   Adenosine + phosphate ⇌ Adenine + alpha-D-Ribose 1-phosphate  (cytosol)
   Genes: ERR2221223.contigs.RAST.CDS.903 or ERR2221223.contigs.RAST.CDS.904

27. adenine deaminase (ADD), EC 3.5.4.2
   Adenine + H2O + H+ → Hypoxanthine + Ammonium  (cytosol)
   Genes: ERR2221223.contigs.RAST.CDS.2748

28. Nucleoside-Diphosphate Kinase (ATP:GDP) (NDPK1), EC 2.7.4.6
   ATP + GDP ⇌ ADP + GTP  (cytosol)
   Genes: ERR2221223.contigs.RAST.CDS.195

29. Nucleoside-Diphosphate Kinase (ATP:UDP) (NDPK2), EC 2.7.4.6
   ATP + UDP ⇌ ADP + UTP  (cytosol)
   Genes: ERR2221223.contigs.RAST.CDS.195

30. CTP Synthase (NH3) (CTPS1), EC 6.3.4.2
   ATP + Ammonium + UTP → ADP + CTP + 2 H+ + phosphate  (cytosol)
   Genes: ERR2221223.contigs.RAST.CDS.2821

31. UTPcytidine 5-phosphotransferase (CYTDK4), EC 2.7.1.48
   Cytidine + UTP → CMP + H+ + UDP  (cytosol)
   Genes: ERR2221223.contigs.RAST.CDS.568

32. ribonucleoside-triphosphate reductase (UTP) (RNTR4), EC 1.17.4.2
   Reduced thioredoxin + UTP → dUTP + H2O + Oxidized thioredoxin  (cytosol)
   Genes: ERR2221223.contigs.RAST.CDS.1896

33. Nucleoside-Diphosphate Kinase (ATP:dUDP) (NDPK6), EC 2.7.4.6
   ATP + dUDP ⇌ ADP + dUTP  (cytosol)
   Genes: ERR2221223.contigs.RAST.CDS.195

34. 5-Nucleotidase (AMP) (NTD7), EC 3.1.3.5
   AMP + H2O → Adenosine + phosphate  (cytosol)
   Genes: ERR2221223.contigs.RAST.CDS.417 or ERR2221223.contigs.RAST.CDS.826

35. Ribonucleoside-Diphosphate Reductase (ADP) (RNDR1), EC 1.17.4.1
   ADP + Reduced thioredoxin → dADP + H2O + Oxidized thioredoxin  (cytosol)
   Genes: ERR2221223.contigs.RAST.CDS.951 and ERR2221223.contigs.RAST.CDS.952 and (ERR2221223.contigs.RAST.CDS.950 or ERR2221223.contigs.RAST.CDS.2555)

36. guanylate kinase (GMPdATP) (GK2), EC 2.7.4.8
   dATP + GMP ⇌ dADP + GDP  (cytosol)
   Genes: ERR2221223.contigs.RAST.CDS.1642 or ERR2221223.contigs.RAST.CDS.2061

37. Nucleoside-Diphosphate Kinase (ATP:dADP) (NDPK8), EC 2.7.4.6
   ATP + dADP ⇌ ADP + dATP  (cytosol)
   Genes: ERR2221223.contigs.RAST.CDS.195

38. ATP:AMP Phosphotransferase Ec:2.7.4.11 (r0345)
   ATP + dAMP(2-) ⇌ ADP + dADP  (cytosol)
   Genes: ERR2221223.contigs.RAST.CDS.865

39. Ribonucleoside-Diphosphate Reductase (GDP) (RNDR2), EC 1.17.4.1
   GDP + Reduced thioredoxin → dGDP + H2O + Oxidized thioredoxin  (cytosol)
   Genes: ERR2221223.contigs.RAST.CDS.951 and ERR2221223.contigs.RAST.CDS.952 and (ERR2221223.contigs.RAST.CDS.2555 or ERR2221223.contigs.RAST.CDS.950)

40. Deoxyguanylate Kinase (dGMP:ATP) (DGK1), EC 2.7.4.12, 2.7.4.13, 2.7.4.8
   ATP + dGMP ⇌ ADP + dGDP  (cytosol)
   Genes: ERR2221223.contigs.RAST.CDS.1642 or ERR2221223.contigs.RAST.CDS.2061

41. Nucleoside-Diphosphate Kinase (ATP:dGDP) (NDPK5), EC 2.7.4.6
   ATP + dGDP ⇌ ADP + dGTP  (cytosol)
   Genes: ERR2221223.contigs.RAST.CDS.195

42. Ribonucleoside-Diphosphate Reductase (UDP) (RNDR4), EC 1.17.4.1
   Reduced thioredoxin + UDP → dUDP + H2O + Oxidized thioredoxin  (cytosol)
   Genes: ERR2221223.contigs.RAST.CDS.951 and ERR2221223.contigs.RAST.CDS.952 and (ERR2221223.contigs.RAST.CDS.2555 or ERR2221223.contigs.RAST.CDS.950)

43. ribonucleoside-triphosphate reductase (ATP) (RNTR1), EC 1.17.4.2
   ATP + Reduced thioredoxin → dATP + H2O + Oxidized thioredoxin  (cytosol)
   Genes: ERR2221223.contigs.RAST.CDS.1896

44. ribonucleoside-triphosphate reductase (GTP) (RNTR2), EC 1.17.4.2
   GTP + Reduced thioredoxin → dGTP + H2O + Oxidized thioredoxin  (cytosol)
   Genes: ERR2221223.contigs.RAST.CDS.1896

45. Thymidine Kinase (ATP:Thymidine) (TMDK1), EC 2.7.1.145, 2.7.1.21
   ATP + Thymidine → ADP + dTMP + H+  (cytosol)
   Genes: ERR2221223.contigs.RAST.CDS.2100

46. uridylate kinase (UMP) (URIDK1), EC 2.7.4.22
   ATP + UMP → ADP + UDP  (cytosol)

47. Adenylosuccinate Synthase (ADSS), EC 6.3.4.4
   L-aspartate + GTP + IMP → N6-(1,2-Dicarboxyethyl)-AMP + GDP + 2 H+ + phosphate  (cytosol)
   Genes: ERR2221223.contigs.RAST.CDS.783

48. ITPcytidine 5-phosphotransferase (CYTDK3), EC 2.7.4.14
   Cytidine + ITP(3-) → CMP + H+ + IDP(3-)  (cytosol)
   Genes: ERR2221223.contigs.RAST.CDS.2496

49. Nucleoside-Diphosphate Kinase (ATP:IDP) (NDPK9), EC 2.7.4.6
   ATP + IDP(3-) ⇌ ADP + ITP(3-)  (cytosol)
   Genes: ERR2221223.contigs.RAST.CDS.195

50. Deoxyadenosine Deaminase (DADA), EC 3.5.4.4
   2-deoxyadenosine + H2O + H+ → Deoxyinosine + Ammonium  (cytosol)
   Genes: ERR2221223.contigs.RAST.CDS.916

51. Deoxyadenosine Kinase (DADNK), EC 2.7.1.145, 2.7.1.74, 2.7.1.76
   ATP + 2-deoxyadenosine → ADP + dAMP(2-) + H+  (cytosol)
   Genes: ERR2221223.contigs.RAST.CDS.2336 and ERR2221223.contigs.RAST.CDS.2336

52. 5-Nucleotidase (dAMP) (NTD6), EC 3.1.3.5, 3.1.3.89
   dAMP(2-) + H2O → 2-deoxyadenosine + phosphate  (cytosol)
   Genes: ERR2221223.contigs.RAST.CDS.417 or ERR2221223.contigs.RAST.CDS.826

53. Guanylate Kinase (GMP:ATP) (GK1), EC 2.7.4.8
   ATP + GMP ⇌ ADP + GDP  (cytosol)
   Genes: ERR2221223.contigs.RAST.CDS.1642 or ERR2221223.contigs.RAST.CDS.2061

54. GMP Reductase (GMPR), EC 1.7.1.7
   GMP + 2 H+ + NADPH → IMP + NADP+ + Ammonium  (cytosol)
   Genes: ERR2221223.contigs.RAST.CDS.2173

55. IMP Dehydrogenase (IMPD), EC 1.1.1.205
   H2O + IMP + NAD+ → H+ + NADH + Xanthosine 5-phosphate  (cytosol)
   Genes: ERR2221223.contigs.RAST.CDS.728

56. GMP Synthase (GMPS2), EC 6.3.5.2
   ATP + L-glutamine + H2O + Xanthosine 5-phosphate → AMP + L-glutamate + GMP + 2 H+ + Diphosphate  (cytosol)

57. 5-Nucleotidase (GMP) (NTD9), EC 3.1.3.5
   GMP + H2O → Guanosine + phosphate  (cytosol)
   Genes: ERR2221223.contigs.RAST.CDS.417 or ERR2221223.contigs.RAST.CDS.826

58. Guanosine ribohydrolase (GNNUC), EC 3.2.2.1
   Guanosine + H2O → Guanine + D-ribose  (cytosol)
   Genes: ERR2221223.contigs.RAST.CDS.1770

59. 5-Nucleotidase (XMP) (NTD10), EC 3.1.3.5
   H2O + Xanthosine 5-phosphate → phosphate + xanthosine  (cytosol)
   Genes: ERR2221223.contigs.RAST.CDS.826 or ERR2221223.contigs.RAST.CDS.417

60. Xanthosine hydrolase (XTSNH), EC 3.2.2.8
   H2O + xanthosine → D-ribose + Xanthine  (cytosol)
   Genes: ERR2221223.contigs.RAST.CDS.1770

61. 5-Nucleotidase (dGMP) (NTD8), EC 3.1.3.5, 3.1.3.89
   dGMP + H2O → Deoxyguanosine + phosphate  (cytosol)
   Genes: ERR2221223.contigs.RAST.CDS.826 or ERR2221223.contigs.RAST.CDS.417

62. ATP:Deoxyguanosine 5-Phosphotransferase (r0456), EC 2.7.1.113
   ATP + Deoxyguanosine → ADP + dGMP + H+  (cytosol)
   Genes: ERR2221223.contigs.RAST.CDS.2336 and ERR2221223.contigs.RAST.CDS.2336

Genes: ERR2221223.contigs.RAST.CDS.417, ERR2221223.contigs.RAST.CDS.826, ERR2221223.contigs.RAST.CDS.1858, ERR2221223.contigs.RAST.CDS.2748, ERR2221223.contigs.RAST.CDS.865, ERR2221223.contigs.RAST.CDS.1971, ERR2221223.contigs.RAST.CDS.1948, ERR2221223.contigs.RAST.CDS.783, ERR2221223.contigs.RAST.CDS.2821, ERR2221223.contigs.RAST.CDS.568, ERR2221223.contigs.RAST.CDS.2496, ERR2221223.contigs.RAST.CDS.916, ERR2221223.contigs.RAST.CDS.2336, ERR2221223.contigs.RAST.CDS.1642, ERR2221223.contigs.RAST.CDS.2061, ERR2221223.contigs.RAST.CDS.1886, ERR2221223.contigs.RAST.CDS.2100, ERR2221223.contigs.RAST.CDS.904, ERR2221223.contigs.RAST.CDS.903, ERR2221223.contigs.RAST.CDS.914, ERR2221223.contigs.RAST.CDS.2173, ERR2221223.contigs.RAST.CDS.1770, ERR2221223.contigs.RAST.CDS.2085, ERR2221223.contigs.RAST.CDS.728, ERR2221223.contigs.RAST.CDS.195, ERR2221223.contigs.RAST.CDS.951, ERR2221223.contigs.RAST.CDS.952, ERR2221223.contigs.RAST.CDS.950, ERR2221223.contigs.RAST.CDS.2555, ERR2221223.contigs.RAST.CDS.1896, ERR2221223.contigs.RAST.CDS.2468